DUMP biosynthesis in Maribacter spongiicola

Class: Pyrimidine metabolism. Proteins placed by automatic annotation (unreviewed entries).

Sub-pathway: dUMP from dCTP (dUTP route)
Step 2 of 2: dUTP diphosphatase (EC 3.6.1.23). Genes: dut (CLV90_0442, A0A4R7K744)
  dUTP + H2O = dUMP + diphosphate + H(+) [RHEA:10248]
